Organism: Panicum virgatum
Source: SwitchgrassCyc enzyme list, placed on PMN pathways by enzyme name (computationally predicted pathway/genome database)

Steps:
1. a 7,8-dihydrofolate + NADPH + H+ => a tetrahydrofolate + NADP+ (EC 1.5.1.3)
   enzyme: dihydrofolate reductase, encoded by Pavir.4NG212084, Pavir.8KG277100, Pavir.7KG180655, Pavir.2KG569900, Pavir.7NG184700, Pavir.8NG251400, Pavir.2NG617400
   follows step 3
2. L-serine + a tetrahydrofolate <=> glycine + a 5,10-methylenetetrahydrofolate + H2O (EC 2.1.2.1)
   enzyme: 5,10-methylenetetrahydrofolate:glycine hydroxymethyltransferase, encoded by Pavir.5NG110360, Pavir.5NG214600, Pavir.3NG101400, Pavir.9KG029925, Pavir.3KG563002, Pavir.5KG669400, Pavir.5KG198000, Pavir.5KG191128, Pavir.9NG109800
3. a 5,10-methylenetetrahydrofolate + dUMP => dTMP + a 7,8-dihydrofolate (EC 2.1.1.45)
   enzyme: thymidylate synthase, encoded by Pavir.4NG212084, Pavir.8KG277100, Pavir.8NG251400

Genes (16): Pavir.4NG212084, Pavir.8KG277100, Pavir.7KG180655, Pavir.2KG569900, Pavir.7NG184700, Pavir.8NG251400, Pavir.2NG617400, Pavir.5NG110360, Pavir.5NG214600, Pavir.3NG101400, Pavir.9KG029925, Pavir.3KG563002, Pavir.5KG669400, Pavir.5KG198000, Pavir.5KG191128, Pavir.9NG109800

This is the pathway dTMP de novo biosynthesis (mitochondrial)

Identifier: PWY66-385
Pathway class: Nucleoside and Nucleotide Biosynthesis
Evidence in the reference record: computational
